# Lipoic acid metabolism - Rhizobiales bacterium NRL2
KEGG pathway rbm00785
Organism: Rhizobiales bacterium NRL2 (Prokaryotes > Bacteria > Alphaproteobacteria > unclassified Rhizobiales)
Genes are placed on KEGG's reference pathway by orthology. The organism may not use every step.
Class: Metabolism > Metabolism of cofactors and vitamins

Pyruvate oxidation, pyruvate => acetyl-CoA (module M00307, complete in this genome):
1) Pyruvate + Thiamin diphosphate => 2-(alpha-Hydroxyethyl)thiamine diphosphate. Pyruvate + Thiamin diphosphate <=> 2-(alpha-Hydroxyethyl)thiamine diphosphate + CO2 (R00014, EC 1.2.4.1). Catalysed by pyruvate dehydrogenase E1 component subunit alpha: TEF_09650, TEF_13455; pyruvate dehydrogenase E1 component subunit beta: TEF_13460, TEF_09655; pyruvate dehydrogenase E1 component: TEF_09080.
2) 2-(alpha-Hydroxyethyl)thiamine diphosphate + Enzyme N6-(lipoyl)lysine <=> [Dihydrolipoyllysine-residue acetyltransferase] S-acetyldihydrolipoyllysine + Thiamin diphosphate (R03270, EC 1.2.4.1). Catalysed by pyruvate dehydrogenase E1 component subunit alpha: TEF_09650, TEF_13455; pyruvate dehydrogenase E1 component subunit beta: TEF_13460, TEF_09655; pyruvate dehydrogenase E1 component: TEF_09080.
3) [Dihydrolipoyllysine-residue acetyltransferase] S-acetyldihydrolipoyllysine => Acetyl-CoA + Enzyme N6-(dihydrolipoyl)lysine. Acetyl-CoA + Enzyme N6-(dihydrolipoyl)lysine <=> CoA + [Dihydrolipoyllysine-residue acetyltransferase] S-acetyldihydrolipoyllysine (R02569, EC 2.3.1.12). Catalysed by pyruvate dehydrogenase E2 component (dihydrolipoyllysine-residue acetyltransferase): TEF_13465, TEF_09660.
- Alternative to steps 1-3: Pyruvate => Acetyl-CoA. Pyruvate + CoA + NAD+ <=> Acetyl-CoA + CO2 + NADH + H+ (R00209, EC 1.2.1.104). Catalysed by pyruvate dehydrogenase E1 component subunit alpha: TEF_09650, TEF_13455; pyruvate dehydrogenase E1 component subunit beta: TEF_13460, TEF_09655; pyruvate dehydrogenase E1 component: TEF_09080; dihydrolipoyl dehydrogenase: TEF_09665, TEF_19580; pyruvate dehydrogenase E2 component (dihydrolipoyllysine-residue acetyltransferase): TEF_13465, TEF_09660.
4) Enzyme N6-(dihydrolipoyl)lysine <=> Enzyme N6-(lipoyl)lysine. Enzyme N6-(dihydrolipoyl)lysine + NAD+ <=> Enzyme N6-(lipoyl)lysine + NADH + H+ (R07618, EC 1.8.1.4). Catalysed by dihydrolipoyl dehydrogenase: TEF_09665, TEF_19580.

Lipoic acid biosynthesis, plants and bacteria, octanoyl-ACP => dihydrolipoyl-E2/H (module M00881, complete in this genome):
1) Octanoyl-[acp] => [Lipoyl-carrier protein E2]-N6-octanoyl-L-lysine. Octanoyl-[acp] + Lipoyl-carrier protein E2 <=> [Lipoyl-carrier protein E2]-N6-octanoyl-L-lysine + Acyl-carrier protein (R12427, EC 2.3.1.181). Catalysed by lipoyl(octanoyl) transferase: TEF_12310.
2) [Lipoyl-carrier protein E2]-N6-octanoyl-L-lysine => Enzyme N6-(dihydrolipoyl)lysine. [Lipoyl-carrier protein E2]-N6-octanoyl-L-lysine + [Fe-S] cluster scaffold protein carrying a [4Fe-4S]2+ cluster + 2 S-Adenosyl-L-methionine + 2 Reduced [2Fe-2S] ferredoxin + 8 H+ <=> Enzyme N6-(dihydrolipoyl)lysine + [Fe-S] cluster scaffold protein + 2 Hydrogen sulfide + 4 Fe2+ + 2 L-Methionine + 2 5'-Deoxyadenosine + 2 Oxidized [2Fe-2S] ferredoxin (R12423, EC 2.8.1.8). Catalysed by lipoyl synthase: TEF_09670.
3) From the substrate of step 1: Octanoyl-[acp] => [Glycine cleavage system H]-N6-octanoyl-L-lysine. Octanoyl-[acp] + Glycine cleavage system H <=> [Glycine cleavage system H]-N6-octanoyl-L-lysine + Acyl-carrier protein (R12428, EC 2.3.1.181). Catalysed by lipoyl(octanoyl) transferase: TEF_12310.
4) [Glycine cleavage system H]-N6-octanoyl-L-lysine => Dihydrolipoylprotein. [Glycine cleavage system H]-N6-octanoyl-L-lysine + [Fe-S] cluster scaffold protein carrying a [4Fe-4S]2+ cluster + 2 S-Adenosyl-L-methionine + 2 Reduced [2Fe-2S] ferredoxin + 8 H+ <=> Dihydrolipoylprotein + [Fe-S] cluster scaffold protein + 2 Hydrogen sulfide + 4 Fe2+ + 2 L-Methionine + 2 5'-Deoxyadenosine + 2 Oxidized [2Fe-2S] ferredoxin (R12424, EC 2.8.1.8). Catalysed by lipoyl synthase: TEF_09670.

Glycine cleavage system (module M00621, complete in this genome):
1) Glycine + Lipoylprotein <=> [Protein]-S8-aminomethyldihydrolipoyllysine + CO2 (R03425, EC 1.4.4.2). Catalysed by glycine cleavage system P protein (glycine dehydrogenase) subunit 1: TEF_21390; glycine cleavage system P protein (glycine dehydrogenase) subunit 2: TEF_21385.
2) [Protein]-S8-aminomethyldihydrolipoyllysine + Tetrahydrofolate <=> Dihydrolipoylprotein + 5,10-Methylenetetrahydrofolate + Ammonia (R04125, EC 2.1.2.10). Catalysed by glycine cleavage system T protein (aminomethyltransferase): gcvT (TEF_21400).
3) Dihydrolipoylprotein <=> Lipoylprotein. Dihydrolipoylprotein + NAD+ <=> Lipoylprotein + NADH + H+ (R03815, EC 1.8.1.4). Catalysed by dihydrolipoyl dehydrogenase: TEF_09665, TEF_19580.
4) From the substrate of step 2: Glycine + Tetrahydrofolate => Ammonia + 5,10-Methylenetetrahydrofolate. Glycine + Tetrahydrofolate + NAD+ <=> 5,10-Methylenetetrahydrofolate + Ammonia + CO2 + NADH + H+ (R01221, EC 1.4.1.27). Catalysed by glycine cleavage system P protein (glycine dehydrogenase) subunit 1: TEF_21390; glycine cleavage system P protein (glycine dehydrogenase) subunit 2: TEF_21385; dihydrolipoyl dehydrogenase: TEF_09665, TEF_19580; glycine cleavage system T protein (aminomethyltransferase): gcvT; glycine cleavage system H protein: TEF_21395.

Further reactions:
- 2-Oxoglutarate + Thiamin diphosphate => 3-Carboxy-1-hydroxypropyl-ThPP. 2-Oxoglutarate + Thiamin diphosphate <=> 3-Carboxy-1-hydroxypropyl-ThPP + CO2 (R00621, EC 1.2.4.2). Catalysed by 2-oxoglutarate dehydrogenase E1 component: TEF_19570.
- 3-Carboxy-1-hydroxypropyl-ThPP + Enzyme N6-(lipoyl)lysine <=> [Dihydrolipoyllysine-residue succinyltransferase] S-succinyldihydrolipoyllysine + Thiamin diphosphate (R03316, EC 1.2.4.2). Catalysed by 2-oxoglutarate dehydrogenase E1 component: TEF_19570.
- [Dihydrolipoyllysine-residue succinyltransferase] S-glutaryldihydrolipoyllysine => Enzyme N6-(dihydrolipoyl)lysine + Glutaryl-CoA. Glutaryl-CoA + Enzyme N6-(dihydrolipoyl)lysine <=> CoA + [Dihydrolipoyllysine-residue succinyltransferase] S-glutaryldihydrolipoyllysine (R02571, EC 2.3.1.61). Catalysed by 2-oxoglutarate dehydrogenase E2 component (dihydrolipoamide succinyltransferase): TEF_19575.
- [Dihydrolipoyllysine-residue succinyltransferase] S-succinyldihydrolipoyllysine => Succinyl-CoA + Enzyme N6-(dihydrolipoyl)lysine. Succinyl-CoA + Enzyme N6-(dihydrolipoyl)lysine <=> CoA + [Dihydrolipoyllysine-residue succinyltransferase] S-succinyldihydrolipoyllysine (R02570, EC 2.3.1.61). Catalysed by 2-oxoglutarate dehydrogenase E2 component (dihydrolipoamide succinyltransferase): TEF_19575.

Modules complete in this genome:
- Glycine cleavage system (M00621)
- Pyruvate oxidation, pyruvate => acetyl-CoA (M00307)
- Lipoic acid biosynthesis, plants and bacteria, octanoyl-ACP => dihydrolipoyl-E2/H (M00881)
